Organism: Sphingomonas abaci. Proteins placed by automatic annotation (unreviewed entries).

Sub-pathway: heme A from heme O
Step 1 of 1: heme a synthase (EC 1.17.99.9). Genes: ctaA (GGQ96_001205, A0A7W7AJ06)
  Fe(II)-heme o + 2 A + H2O = Fe(II)-heme a + 2 AH2 [RHEA:63388]

Pathway: heme A biosynthesis (porphyrin-containing compound metabolism) in Sphingomonas abaci.
